Organism: Chara braunii
Source: MapMan bin assignment (PLAZA 5.0)

Genes assigned to this bin (1):
- CBR_g22347

MapMan bin: External stimuli response > light > UV-A/blue light > zeitlupe-mediated photoperception > regulator protein (GIGANTEA)
Identifier: 26.1.2.3.2
Parent bin: External stimuli response > light > UV-A/blue light > zeitlupe-mediated photoperception
